Thiamine diphosphate biosynthesis in Blastomonas natatoria

Class: Cofactor biosynthesis. Proteins placed by automatic annotation (unreviewed entries).

Sub-pathway: thiamine phosphate from 4-amino-2-methyl-5-diphosphomethylpyrimidine and 4-methyl-5-(2-phosphoethyl)-thiazole
Step 1 of 1: thiamine phosphate synthase (EC 2.5.1.3). Genes: thiE (C7451_10676, A0A2V3V6Y1)
  4-methyl-5-(2-phosphooxyethyl)-thiazole + 4-amino-2-methyl-5-(diphosphooxymethyl)pyrimidine + H(+) = thiamine phosphate + diphosphate [RHEA:22328]
  2-(2-carboxy-4-methylthiazol-5-yl)ethyl phosphate + 4-amino-2-methyl-5-(diphosphooxymethyl)pyrimidine + 2 H(+) = thiamine phosphate + CO2 + diphosphate [RHEA:47848]
  2-[(2R,5Z)-2-carboxy-4-methylthiazol-5(2H)-ylidene]ethyl phosphate + 4-amino-2-methyl-5-(diphosphooxymethyl)pyrimidine + 2 H(+) = thiamine phosphate + CO2 + diphosphate [RHEA:47844]

Sub-pathway: thiamine diphosphate from thiamine phosphate
Step 1 of 1: thiamine-phosphate kinase (EC 2.7.4.16). Genes: thiL (C7451_11313, A0A2V3UTP3)
  thiamine phosphate + ATP = thiamine diphosphate + ADP [RHEA:15913]

Not placed at a step:
Member: phosphomethylpyrimidine synthase (EC 4.1.99.17). Genes: thiC (C7451_109127, A0A2V3VAT3)
  5-amino-1-(5-phospho-beta-D-ribosyl)imidazole + S-adenosyl-L-methionine = 4-amino-2-methyl-5-(phosphooxymethyl)pyrimidine + CO + 5'-deoxyadenosine + formate + L-methionine + 3 H(+) [RHEA:24840]
Member: thiazole synthase (EC 2.8.1.10). Genes: thiG (C7451_105161, A0A2V3V6N5)
  [ThiS sulfur-carrier protein]-C-terminal-Gly-aminoethanethioate + 2-iminoacetate + 1-deoxy-D-xylulose 5-phosphate = [ThiS sulfur-carrier protein]-C-terminal Gly-Gly + 2-[(2R,5Z)-2-carboxy-4-methylthiazol-5(2H)-ylidene]ethyl phosphate + 2 H2O + H(+) [RHEA:26297]
Other members. Genes: C7451_112110 (A0A2V3UTS0)
